Clusters of the STRING functional association network
Organism: Acinetobacter ursingii

Heme biosynthetic process: CJ183_04710, CJ183_12145, CJ183_02540, CJ183_06465, hemH
Mostly uncharacterized, incl. tRNA pseudouridine synthesis, and Regulation of DNA-templated DNA replication: GCA_000934145_00046, CJ183_02530, CJ183_02525, CJ183_11430, CJ183_11435, CJ183_11440, CJ183_07840, CJ183_18320, CJ183_18300, CJ183_18295, CJ183_18285, CJ183_02095, CJ183_02090, CJ183_02070, truA, CJ183_02055
Mixed, incl. Regulation of DNA-templated DNA replication, and AI-2E family transporter: CJ183_11430, CJ183_11435, CJ183_11440, CJ183_18320, CJ183_18300, CJ183_18295, CJ183_18285
Mixed, incl. tRNA pseudouridine synthesis, and Endonuclease/Exonuclease/phosphatase family: CJ183_02095, CJ183_02090, CJ183_02070, truA, CJ183_02055
Mixed, incl. Methionine transmembrane transporter activity, and NlpA lipoprotein: GCA_000934145_01473, CJ183_10305, CJ183_10300, CJ183_10295, GCA_000934145_01477, CJ183_10275, CJ183_10270, CJ183_10260, CJ183_06995, CJ183_06990, CJ183_06985, GCA_000934145_01577, CJ183_16875, CJ183_16880, CJ183_16890, CJ183_16895
Mixed, incl. Chromatin, and DinB superfamily: GCA_000934145_01477, CJ183_16875, CJ183_16880, CJ183_16890, CJ183_16895
Methionine transmembrane transporter activity, and NlpA lipoprotein: CJ183_10275, CJ183_10270, CJ183_10260, CJ183_06995, CJ183_06990, CJ183_06985
Mixed, incl. Glyoxylate and dicarboxylate metabolism, and NAD-binding of NADP-dependent 3-hydroxyisobutyrate dehydrogenase: CJ183_04695, CJ183_20745, CJ183_02965, CJ183_02925, CJ183_02920, GCA_000934145_00553, CJ183_02915, CJ183_02910, CJ183_06365, CJ183_11305, CJ183_13780, CJ183_13790, CJ183_01915, CJ183_13535, CJ183_13525, GCA_000934145_02783, GCA_000934145_02784, CJ183_13510, GCA_000934145_02787, CJ183_13500, CJ183_13495, C5B41_12390, CJ183_13480, GCA_000934145_02797, CJ183_19660, CJ183_19665, CJ183_19670, CJ183_19680, CJ183_19705, CJ183_19710, GCA_000934145_02807, CJ183_14275, CJ183_14270
Mixed, incl. Glyoxylate and dicarboxylate metabolism, and NAD-binding of NADP-dependent 3-hydroxyisobutyrate dehydrogenase: CJ183_04695, CJ183_20745, CJ183_02965, CJ183_06365, CJ183_11305, CJ183_13780, CJ183_13790, CJ183_01915, CJ183_13535, CJ183_13525, GCA_000934145_02783, GCA_000934145_02784, CJ183_13510, GCA_000934145_02787, CJ183_13500, CJ183_13495, C5B41_12390, CJ183_13480, GCA_000934145_02797, CJ183_19660, CJ183_19665, CJ183_19670, CJ183_19680, CJ183_19705, CJ183_19710, GCA_000934145_02807, CJ183_14275, CJ183_14270
aminoacyl-tRNA ligase activity: ileS, CJ183_10730, lysS, CJ183_09680, CJ183_08010, proS, CJ183_03650, CJ183_20000, CJ183_15025, pheT, CJ183_05435
Mixed, incl. Glyoxylate and dicarboxylate metabolism, and Metalloprotease: CJ183_04695, CJ183_20745, CJ183_06365, CJ183_11305, CJ183_13790, CJ183_01915, GCA_000934145_02797, CJ183_19660, CJ183_19665, CJ183_19670, CJ183_19680, CJ183_19705, CJ183_19710, GCA_000934145_02807, CJ183_14275, CJ183_14270
Mixed, incl. Phosphoglycerate mutase family, and Gram-negative-bacterium-type cell wall: CJ183_19705, CJ183_19710, GCA_000934145_02807, CJ183_14275, CJ183_14270
Glyoxylate and dicarboxylate metabolism: CJ183_04695, CJ183_20745, CJ183_06365, CJ183_11305, CJ183_13790, CJ183_01915, CJ183_19665
Anticodon-binding domain of tRNA ligase, and arginyl-tRNA aminoacylation: ileS, CJ183_10730, CJ183_08010, proS, CJ183_05435
Mixed, incl. NAD-binding of NADP-dependent 3-hydroxyisobutyrate dehydrogenase, and HIT domain: CJ183_02965, CJ183_13780, CJ183_13535, CJ183_13525, GCA_000934145_02783, GCA_000934145_02784, CJ183_13510, GCA_000934145_02787, CJ183_13500, CJ183_13495, C5B41_12390, CJ183_13480
Mixed, incl. HIT domain, and Response to radiation: CJ183_13510, GCA_000934145_02787, CJ183_13500, C5B41_12390, CJ183_13480
Response to cobalt ion, and Phosphoglycolate phosphatase activity: CJ183_02925, CJ183_02920, GCA_000934145_00553, CJ183_02915, CJ183_02910
Mixed, incl. Queuosine metabolic process, and Cellular detoxification: folE, CJ183_08655, CJ183_08660, CJ183_08665, CJ183_08720, CJ183_19120, CJ183_19805, CJ183_20630, CJ183_20640, CJ183_20645, CJ183_20650, CJ183_15715, CJ183_15710, CJ183_15705, tgt, CJ183_03395, CJ183_03400, CJ183_03405, CJ183_20160, CJ183_20150, queF, C5B41_06365, CJ183_20120, CJ183_17655, GCA_000934145_02894
Mixed, incl. Queuosine metabolic process, and LemA family: folE, CJ183_08720, CJ183_19120, CJ183_20630, CJ183_20640, CJ183_20645, CJ183_20650, tgt, CJ183_03395, CJ183_03400, CJ183_03405, CJ183_20160, CJ183_20150, queF, C5B41_06365, CJ183_20120, CJ183_17655, GCA_000934145_02894
Queuosine metabolic process, and LemA family: folE, CJ183_08720, CJ183_19120, CJ183_20630, CJ183_20640, CJ183_20645, CJ183_20650, tgt, CJ183_03395, CJ183_03400, CJ183_03405, queF
Queuosine metabolic process: folE, CJ183_19120, CJ183_20630, CJ183_20640, queF
Mixed, incl. ABC-2 type transporter, and Sphingoid catabolic process: CJ183_20160, CJ183_20150, C5B41_06365, CJ183_20120, CJ183_17655, GCA_000934145_02894
Mixed, incl. YceI-like domain, and Epoxyqueuosine reductase activity: CJ183_08655, CJ183_08660, CJ183_08665, CJ183_19805, CJ183_15715, CJ183_15710, CJ183_15705
Mixed, incl. Sulfur relay system, and Carboxypeptidase: CJ183_16075, C5B41_02240, CJ183_11735, CJ183_11745, CJ183_11760, CJ183_11765, CJ183_11770, GCA_000934145_02631, CJ183_11775, GCA_000934145_02842, C5B41_06135, CJ183_18410, CJ183_18420, GCA_000934145_02846, CJ183_18425, mnmA, CJ183_20870, CJ183_20860, CJ183_16830, CJ183_16825, CJ183_16820, CJ183_16800, CJ183_16785, CJ183_16780
Mostly uncharacterized, incl. Carboxypeptidase, and Chromatin remodeling: CJ183_16075, C5B41_02240, GCA_000934145_02842, C5B41_06135, CJ183_18410, CJ183_18420, GCA_000934145_02846, CJ183_18425, mnmA, CJ183_20870, CJ183_20860, CJ183_16830, CJ183_16825, CJ183_16820, CJ183_16800, CJ183_16785, CJ183_16780
Mixed, incl. Bacterial transferase hexapeptide (six repeats), and NUDIX domain: CJ183_18420, GCA_000934145_02846, CJ183_18425, mnmA, CJ183_20870, CJ183_20860
Mixed, incl. Chromatin remodeling, and NAD metabolic process: C5B41_02240, CJ183_16830, CJ183_16825, CJ183_16820, CJ183_16800, CJ183_16780
Mixed, incl. Galactose metabolism, and Sulfurtransferase complex: CJ183_11760, CJ183_11765, CJ183_11770, GCA_000934145_02631, CJ183_11775
Mixed, incl. Cobalamin metabolic process, and Lactate oxidation: GCA_000934145_00302, cobQ, CJ183_02625, CJ183_02620, lldD, CJ183_02600, CJ183_02595, CJ183_19900, CJ183_19895, CJ183_04410, CJ183_04405, GCA_000934145_00684, CJ183_06595, glpK, GCA_000934145_00903, glpD, C5B41_05930, C5B41_01650, CJ183_09895, CJ183_09900, CJ183_09910, CJ183_13700, CJ183_13710, GCA_000934145_02242, CJ183_13455, CJ183_13350, CJ183_13345, CJ183_13335, CJ183_13325, CJ183_13320, CJ183_13315, C5B41_11270, cobS
Mixed, incl. Cobalamin metabolic process, and MFS transporter superfamily: GCA_000934145_00302, cobQ, C5B41_01650, CJ183_09895, CJ183_09900, CJ183_09910, CJ183_13700, CJ183_13710, GCA_000934145_02242, CJ183_13350, CJ183_13345, CJ183_13335, CJ183_13325, CJ183_13320, CJ183_13315, C5B41_11270, cobS
Mixed, incl. Cobalamin metabolic process, and Aminoacyl-tRNA editing domain: cobQ, CJ183_13700, CJ183_13710, GCA_000934145_02242, CJ183_13350, CJ183_13345, CJ183_13335, CJ183_13325, CJ183_13320, CJ183_13315, C5B41_11270, cobS
Cobalamin metabolic process, and Phosphoglycerate mutase family: CJ183_13325, CJ183_13320, CJ183_13315, C5B41_11270, cobS
Mixed, incl. Lactate oxidation, and L-threonine transmembrane transporter activity: CJ183_02625, CJ183_02620, lldD, CJ183_02600, CJ183_02595, CJ183_19900, CJ183_19895, CJ183_04410, CJ183_04405, GCA_000934145_00684, CJ183_06595, glpK, glpD, C5B41_05930, CJ183_13455
Mixed, incl. Lactate oxidation, and Alditol phosphate metabolic process: CJ183_02625, CJ183_02620, lldD, CJ183_02600, CJ183_02595, CJ183_06595, glpK, glpD, C5B41_05930, CJ183_13455
Lactate oxidation, and Organic hydroxy compound transport: CJ183_02625, CJ183_02620, lldD, CJ183_02600, CJ183_02595
Alditol phosphate metabolic process, and CDP-diacylglycerol metabolic process: CJ183_06595, glpK, glpD, C5B41_05930, CJ183_13455
L-threonine transmembrane transporter activity, and Extrinsic component of cytoplasmic side of plasma membrane: CJ183_19900, CJ183_19895, CJ183_04410, CJ183_04405, GCA_000934145_00684
Mixed, incl. TAT protein transport complex, and Helix_turn_helix, mercury resistance: C5B41_09115, CJ183_04485, CJ183_04480, GCA_000934145_00155, CJ183_14960, C5B41_01230, CJ183_14950, CJ183_14945, GCA_000934145_00160, CJ183_14335, GCA_000934145_00162, CJ183_05775, CJ183_05785, C5B41_06570, CJ183_05795, CJ183_05805, CJ183_09435, C5B41_02375, CJ183_09425, ampC, CJ183_09405, CJ183_03475, CJ183_03480, CJ183_03490, CJ183_21615, CJ183_21605, CJ183_14505, GCA_000934145_02127, tatC, CJ183_02315, CJ183_02310, CJ183_02305, CJ183_02300, CJ183_02290, GCA_000934145_02751, C5B41_12215
Mixed, incl. TAT protein transport complex, and Serine hydrolase: C5B41_09115, CJ183_04485, CJ183_04480, CJ183_05775, CJ183_05785, C5B41_06570, CJ183_05795, CJ183_05805, CJ183_14505, GCA_000934145_02127, tatC, CJ183_02315, CJ183_02310, CJ183_02305, CJ183_02300, CJ183_02290, GCA_000934145_02751, C5B41_12215
TAT protein transport complex, and Serine hydrolase: C5B41_09115, CJ183_04485, CJ183_04480, CJ183_14505, GCA_000934145_02127, tatC, CJ183_02315, CJ183_02310, CJ183_02305, CJ183_02300, CJ183_02290
